A KEGG organism pathway
Organism: Bradyrhizobium sediminis (Prokaryotes > Bacteria > Alphaproteobacteria > Bradyrhizobium)
Projected from a reference pathway through KEGG orthologs, so not all of it need apply to this organism.
Only part of this genome's gene assignments is listed here.

## Reaction sequence 1 (genes listed for only part of it)
(1) D-Glucose 1-phosphate => dTDP-glucose. dTTP + D-Glucose 1-phosphate <=> Diphosphate + dTDP-glucose (R02328, EC 2.7.7.24). Catalysed by glucose-1-phosphate thymidylyltransferase: rfbA (KMZ68_19100).
(2) dTDP-glucose => dTDP-4-oxo-6-deoxy-D-glucose. dTDP-glucose <=> dTDP-4-oxo-6-deoxy-D-glucose + H2O (R06513, EC 4.2.1.46). Catalysed by dTDP-glucose 4,6-dehydratase: rfbB (KMZ68_19065).
(3) dTDP-4-oxo-6-deoxy-D-glucose <=> dTDP-4-dehydro-beta-L-rhamnose (R06514, EC 5.1.3.13). Catalysed by dTDP-4-dehydrorhamnose 3,5-epimerase: rfbC (KMZ68_20180).
(4) dTDP-4-dehydro-beta-L-rhamnose => dTDP-L-rhamnose. Reaction R02777.

## Further reactions
* D-Glucose 1-phosphate <=> D-Glucose 6-phosphate (R08639, EC 5.4.2.2). Catalysed by phosphoglucomutase: pgm (KMZ68_21670); phosphomannomutase / phosphoglucomutase: KMZ68_24425.
* D-Glucose => D-Glucose 6-phosphate. ATP + D-Glucose <=> ADP + D-Glucose 6-phosphate (R00299, EC 2.7.1.2). Catalysed by glucokinase: glk (KMZ68_08500).

Name of this pathway: Streptomycin biosynthesis - Bradyrhizobium sediminis
KEGG pathway bsei00521
Class: Metabolism > Biosynthesis of other secondary metabolites
